Organism: Homo sapiens
Evidence: text mining, prediction, high-throughput screens or automatic expansion of pathway diagrams; not curated as such by hand

Text-mined or predicted regulation:
[this gene product] ([this gene product]) induces transcription of [this gene product] [ExTRI; PMID 23383267]
NACC1 (Nucleus accumbens-associated protein 1) induces transcription of [this gene product] [ExTRI; PMID 24200849]
Transcription factors without a cited paper, each regulates transcription of [this gene product]: CEBPA, CTCF, EGR1, GATA2, GATA3, STAT1, TFAP2C [PAZAR, DoRothEA confidence D]; CUX1, CXXC4, ELF3, GATA6, HNF1B, HNF4G, MYBL2, NR1H2, PROX1, SNAI2, SOX13, SOX9, TFAP2A [ReMap, DoRothEA confidence D]; FOXA1 [ENCODE-proximal, PAZAR, DoRothEA confidence D]; HNF4A [PAZAR, ReMap, DoRothEA confidence B]; KLF5 [ARACNe-GTEx, JASPAR, ReMap, DoRothEA confidence B]

Target: FOXQ1
Identifier: Q9C009
Protein name: Forkhead box protein Q1